Photosynthesis > photophosphorylation > photosystem II > assembly > psbA-translation activator (HCF173)
Miscanthus sinensis, MapMan bin assignment (PLAZA 5.0)

Identifier: 1.1.1.3.19
Parent bin: Photosynthesis > photophosphorylation > photosystem II > assembly

Genes assigned to this bin (4):
Misin07G033700 Misin08G032600 Misin18G262100 Misin19G232600
